Organism: Oceanobacillus piezotolerans. Proteins placed by automatic annotation (unreviewed entries).

Member. Genes: phaC (D8M04_05115, A0A498DD51)
  (3R)-3-hydroxybutanoyl-CoA + [(3R)-hydroxybutanoate](n) = [(3R)-hydroxybutanoate](n+1) + CoA [RHEA:15405]
Other members. Genes: D8M04_05125 (A0A498DF92)

Pathway: poly-(R)-3-hydroxybutanoate biosynthesis (biopolymer metabolism) in Oceanobacillus piezotolerans.
